L-phenylalanine biosynthesis in Aspergillus brasiliensis CBS 101740

Class: Amino-acid biosynthesis. Proteins placed by automatic annotation (unreviewed entries).

Sub-pathway: phenylpyruvate from prephenate
Step 1 of 1: prephenate dehydratase (EC 4.2.1.51). Genes: ASPBRDRAFT_33349 (A0A1L9UAT0)
  prephenate + H(+) = 3-phenylpyruvate + CO2 + H2O [RHEA:21648]
